UDP-N-acetyl-alpha-D-glucosamine biosynthesis in Acinetobacter silvestris

Class: Nucleotide-sugar biosynthesis. Proteins placed by automatic annotation (unreviewed entries).

Sub-pathway: UDP-N-acetyl-alpha-D-glucosamine from N-acetyl-alpha-D-glucosamine 1-phosphate
Step 1 of 1: UDP-N-acetylglucosamine diphosphorylase (EC 2.7.7.23); glucosamine-1-phosphate N-acetyltransferase (EC 2.3.1.157). Genes: glmU (B9T28_12205, A0A1Y3CGL1)
  N-acetyl-alpha-D-glucosamine 1-phosphate + UTP + H(+) = UDP-N-acetyl-alpha-D-glucosamine + diphosphate [RHEA:13509]
  alpha-D-glucosamine 1-phosphate + acetyl-CoA = N-acetyl-alpha-D-glucosamine 1-phosphate + CoA + H(+) [RHEA:13725]
